Organism: Massilia violaceinigra. Proteins placed by automatic annotation (unreviewed entries).

Member: preQ1 synthase (EC 1.7.1.13). Genes: queF (CR152_04905, A0A2D2DG37)
  7-aminomethyl-7-carbaguanine + 2 NADP(+) = 7-cyano-7-carbaguanine + 2 NADPH + 3 H(+) [RHEA:13409]
Member: epoxyqueuosine reductase (EC 1.17.99.6). Genes: queG (CR152_12825, A0A2D2DV65)
  epoxyqueuosine(34) in tRNA + AH2 = queuosine(34) in tRNA + A + H2O [RHEA:32159]

Pathway: tRNA-queuosine biosynthesis (trna modification) in Massilia violaceinigra.
